Pyruvate metabolism in Corynebacterium accolens ATCC 49725
Subsystem of AGORA2 Corynebacterium accolens ATCC 49725, a genome-scale metabolic model of Corynebacterium accolens ATCC 49725, version 2.01. It holds 14 reactions and 17 genes.

reaction | equation | compartment | EC | gene rule | PMID
AACGLYDH: aldehyde dehydrogenase (aminoacetaldehyde, nad[c]) | Aminoacetaldehyde + H2O + NAD+ ⇌ Glycine + 2 H+ + NADH | cytosol | 1.2.1.3 | HMPREF0276_RS07600 or HMPREF0276_RS04750 or HMPREF0276_RS07470 | -
AKGS: 2-Oxogluterate synthase | CO2 + NADH + Succinyl-CoA → 2-Oxoglutarate + CoA + NAD+ | cytosol | 1.2.4.2, 1.8.1.4, 2.3.1.61 | HMPREF0276_RS10060 or HMPREF0276_RS10060 | -
ALCD19: alcohol dehydrogenase (glycerol) | D-Glyceraldehyde + H+ + NADH ⇌ Glycerol + NAD+ | cytosol | 1.1.1.1 | HMPREF0276_RS04940 or HMPREF0276_RS10585 | -
DHAPT: Dihydroxyacetone phosphotransferase | glycerone + Phosphoenolpyruvate → Dihydroxyacetone phosphate + Pyruvate | cytosol | 2.7.1.121 | HMPREF0276_RS00525 | -
PFL: pyruvate formate lyase | CoA + Pyruvate → Acetyl-CoA + Formate | cytosol | 2.3.1.54 | (HMPREF0276_RS03975 or HMPREF0276_RS03970) or HMPREF0276_RS03980 | -
ACCOACL: Acetyl-CoA:carbon-dioxide ligase (ADP-forming) | Acetyl-CoA + Carboxybiotin-carboxyl-carrier protein → Holocarboxylase (biotin covalent bound to Lys residue of apoC) + Malonyl-CoA | cytosol | 6.4.1.2 | HMPREF0276_RS03110 and HMPREF0276_RS03110 | -
PTAr: phosphotransacetylase | Acetyl-CoA + phosphate ⇌ Acetyl phosphate + CoA | cytosol | 2.3.1.8 | HMPREF0276_RS07720 | -
ACKr: acetate kinase | Acetate + ATP ⇌ Acetyl phosphate + ADP | cytosol | 2.7.2.1 | HMPREF0276_RS07725 | -
ACYP_2: acylphosphatase (2) | Acetyl phosphate + H2O → Acetate + H+ + phosphate | cytosol | 3.6.1.7 | HMPREF0276_RS05595 | -
POX: pyruvate oxidase | H2O + Pyruvate + Ubiquinone-8 → Acetate + CO2 + Ubiquinol-8 | cytosol | 1.2.2.2 | HMPREF0276_RS08155 | -
GLYOX: Hydroxyacylglutathione Hydrolase | H2O + (R)-S-lactoylglutathionate(1-) → Reduced glutathione + H+ + D-lactate | cytosol | 3.1.2.6 | HMPREF0276_RS06505 | -
L_LACD: L-Lactate dehydrogenase, irreversible | 2 Ferricytochrome c + L-lactate → 2 Ferrocytochrome C + 2 H+ + Pyruvate | cytosol | - | HMPREF0276_RS08535 | -
L_LACD2: L-Lactate dehydrogenase (ubiquinone) | L-lactate + Ubiquinone-8 → Pyruvate + Ubiquinol-8 | cytosol | 1.1.2.3 | HMPREF0276_RS08535 | -
L_LACD3: L-Lactate dehydrogenase (menaquinone) | L-lactate + Menaquinone 8 → Menaquinol 8 + Pyruvate | cytosol | 1.1.2.3 | HMPREF0276_RS08535 | -